Organism: Propionibacterium ruminifibrarum. Proteins placed by automatic annotation (unreviewed entries).

Member: tRNA-guanosine(34) preQ1 transglycosylase (EC 2.4.2.29). Genes: tgt (PROPJV5_0477, A0A375HY40)
  7-aminomethyl-7-carbaguanine + guanosine(34) in tRNA = 7-aminomethyl-7-carbaguanosine(34) in tRNA + guanine [RHEA:24104]

Pathway: tRNA-queuosine biosynthesis (trna modification) in Propionibacterium ruminifibrarum.
